Butanoate metabolism in unclassified Oscillibacter (metagenomic species pangenome msp_0640)
Subsystem of Gut microbiome atlas model msp_0640, a genome-scale metabolic model of unclassified Oscillibacter (metagenomic species pangenome msp_0640). It holds 5 reactions.
The model file names no subsystems; reactions are grouped by the subsystem or pathway that their identifiers have in BiGG, VMH, KEGG or MetaCyc, so a group may be only a fragment of its pathway.

1. 4-Hydroxybutanoate:NAD+ oxidoreductase, EC 1.1.1.61
   NADH + H+ + 4-Oxobutanoate => NAD + 4-Hydroxybutanoate  (cytosol)

2. acetyl-CoA: 4-hydroxybutanoate CoA transferase, EC 2.8.3.-
   Acetyl-CoA + 4-Hydroxybutanoate <=> Acetate + 4-Hydroxybutyryl-CoA  (cytosol)

3. 4-hydroxybutyryl-CoA dehydratase, EC 4.2.1.120
   4-Hydroxybutyryl-CoA <=> H2O + 3-Butenoyl-CoA  (cytosol)

4. Vinylacetyl-CoA delta3-delta2-isomerase, EC 5.3.3.3
   3-Butenoyl-CoA <=> Crotonyl-CoA  (cytosol)

5. (S,S)-Butane-2,3-diol:NAD+ oxidoreductase, EC 1.1.1.76
   NADH + H+ + ACTN => NAD + (S,S)-2,3-Butanediol  (cytosol)